TRNA-queuosine biosynthesis in Halomonas salipaludis

Class: tRNA modification. Proteins placed by automatic annotation (unreviewed entries).

Member: preQ1 synthase (EC 1.7.1.13). Genes: queF (CK498_04480, A0A2A2F044)
  7-aminomethyl-7-carbaguanine + 2 NADP(+) = 7-cyano-7-carbaguanine + 2 NADPH + 3 H(+) [RHEA:13409]
Member: tRNA-guanosine(34) preQ1 transglycosylase (EC 2.4.2.29). Genes: tgt (CK498_18045, A0A2A2ERY8)
  7-aminomethyl-7-carbaguanine + guanosine(34) in tRNA = 7-aminomethyl-7-carbaguanosine(34) in tRNA + guanine [RHEA:24104]
Member: S-adenosylmethionine:tRNA ribosyltransferase-isomerase (EC 2.4.99.17). Genes: queA (CK498_18040, A0A2A2ES78)
  7-aminomethyl-7-carbaguanosine(34) in tRNA + S-adenosyl-L-methionine = epoxyqueuosine(34) in tRNA + adenine + L-methionine + 2 H(+) [RHEA:32155]
Member: epoxyqueuosine reductase (EC 1.17.99.6). Genes: queG (CK498_11335, A0A2A2EW02)
  epoxyqueuosine(34) in tRNA + AH2 = queuosine(34) in tRNA + A + H2O [RHEA:32159]
